A KEGG organism pathway
Organism: Arachis ipaensis (Eukaryotes > Plants > Eudicots > Pea family)
Projected from a reference pathway through KEGG orthologs, so not all of it need apply to this organism.

Reactions:
* L-Leucine <=> 4-Methyl-2-oxopentanoate. L-Leucine + 2-Oxoglutarate <=> 4-Methyl-2-oxopentanoate + L-Glutamate (R01090, EC 2.6.1.42). Catalysed by branched-chain amino acid aminotransferase: 107642674, 107606337, 107607080, 107626259, 107627996.
* L-Valine <=> 3-Methyl-2-oxobutanoic acid. L-Valine + 2-Oxoglutarate <=> 3-Methyl-2-oxobutanoic acid + L-Glutamate (R01214, EC 2.6.1.42). Catalysed by branched-chain amino acid aminotransferase: 107642674, 107606337, 107607080, 107626259, 107627996.
* L-Isoleucine <=> (S)-3-Methyl-2-oxopentanoic acid. L-Isoleucine + 2-Oxoglutarate <=> (S)-3-Methyl-2-oxopentanoic acid + L-Glutamate (R02199, EC 2.6.1.42). Catalysed by branched-chain amino acid aminotransferase: 107642674, 107606337, 107607080, 107626259, 107627996.
* Indolylmethylthiohydroximate => Indolylmethyl-desulfoglucosinolate. Indolylmethylthiohydroximate + UDP-glucose <=> Indolylmethyl-desulfoglucosinolate + UDP (R08164, EC 2.4.1.195). Catalysed by N-hydroxythioamide S-beta-glucosyltransferase: 107643933, 107643497.
* 2-(2'-Methylthio)ethylmalic acid <=> 3-(2'-Methylthio)ethylmalic acid (R08620, EC 4.2.1.170). Catalysed by 3-isopropylmalate/(R)-2-methylmalate dehydratase large subunit: 107623147, 107619495.
* 2-Oxo-5-methylthiopentanoic acid <=> Homomethionine. 2-Oxo-5-methylthiopentanoic acid + L-Amino acid <=> Homomethionine + 2-Oxo acid (R08622, EC 2.6.1.-). Catalysed by branched-chain amino acid aminotransferase: 107642674, 107606337, 107607080, 107626259, 107627996.
* 4-Methylthiobutylthiohydroximate => 3-Methylthiopropyl-desulfoglucosinolate. 4-Methylthiobutylthiohydroximate + UDP-glucose <=> 3-Methylthiopropyl-desulfoglucosinolate + UDP (R08668, EC 2.4.1.195). Catalysed by N-hydroxythioamide S-beta-glucosyltransferase: 107643933, 107643497.
* 2-(3'-Methylthio)propylmalic acid <=> 3-(3'-Methylthio)propylmalic acid (R08624, EC 4.2.1.170). Catalysed by 3-isopropylmalate/(R)-2-methylmalate dehydratase large subunit: 107623147, 107619495.
* 2-Oxo-6-methylthiohexanoic acid <=> Dihomomethionine. 2-Oxo-6-methylthiohexanoic acid + L-Amino acid <=> Dihomomethionine + 2-Oxo acid (R08626, EC 2.6.1.-). Catalysed by branched-chain amino acid aminotransferase: 107642674, 107606337, 107607080, 107626259, 107627996.
* 2-(4'-Methylthio)butylmalic acid <=> 3-(4'-Methylthio)butylmalic acid (R08628, EC 4.2.1.170). Catalysed by 3-isopropylmalate/(R)-2-methylmalate dehydratase large subunit: 107623147, 107619495.
* 2-(5'-Methylthio)pentylmalic acid <=> 3-(5'-Methylthio)pentylmalic acid (R08634, EC 4.2.1.170). Catalysed by 3-isopropylmalate/(R)-2-methylmalate dehydratase large subunit: 107623147, 107619495.
* 2-(6'-Methylthio)hexylmalic acid <=> 3-(6'-Methylthio)hexylmalic acid (R08641, EC 4.2.1.170). Catalysed by 3-isopropylmalate/(R)-2-methylmalate dehydratase large subunit: 107623147, 107619495.
* 2-(7'-Methylthio)heptylmalic acid <=> 3-(7'-Methylthio)heptylmalic acid (R08645, EC 4.2.1.170). Catalysed by 3-isopropylmalate/(R)-2-methylmalate dehydratase large subunit: 107623147, 107619495.
* Phenylacetothiohydroximate => Benzyl-desulfoglucosinolate. UDP-glucose + Phenylacetothiohydroximate <=> UDP + Desulfoglucotropeolin (R03213, EC 2.4.1.195). Catalysed by N-hydroxythioamide S-beta-glucosyltransferase: 107643933, 107643497.

Name of this pathway: Glucosinolate biosynthesis - Arachis ipaensis
KEGG pathway aip00966
Class: Metabolism > Biosynthesis of other secondary metabolites
